Organism: Chlamydomonas reinhardtii
Source: MapMan bin assignment (PLAZA 5.0)

Serine C-palmitoyltransferase complex (2):
- CHLRE_03g146507v5 (uncharacterized protein)
- CHLRE_04g230144v5 (uncharacterized protein)

Fatty acid 2-hydroxylase (1):
- CHLRE_12g496650v5 (uncharacterized protein)

Ceramide glucosyltransferase (1):
CHLRE_09g409250v5

Ceramide kinase (1):
- CHLRE_09g393691v5 (uncharacterized protein)

Glycosylinositol phosphorylceramide (GIPC) (3):
CHLRE_06g249800v5, CHLRE_10g422450v5, CHLRE_12g508700v5

Serine C-palmitoyltransferase regulator (1):
- CHLRE_12g516100v5 (uncharacterized protein)

Sphingobase hydroxylase (1):
CHLRE_02g103500v5

Ceramide synthase (6):
- CHLRE_09g400516v5 (uncharacterized protein)
- CHLRE_09g401100v5 (uncharacterized protein)
- CHLRE_12g504050v5 (uncharacterized protein)
- CHLRE_12g514000v5 (uncharacterized protein)
- CHLRE_12g514300v5 (uncharacterized protein)
- CHLRE_17g726400v5 (uncharacterized protein)

Sphingosine transfer protein (1):
- CHLRE_03g144204v5 (uncharacterized protein)

MapMan bin: Lipid metabolism > sphingolipid biosynthesis
Identifier: 5.4
Parent bin: Lipid metabolism
Child terms with annotated genes: Lipid metabolism > sphingolipid biosynthesis > serine C-palmitoyltransferase complex (2); Lipid metabolism > sphingolipid biosynthesis > sphingolipid fatty acid 2-hydroxylase (FAH) (1); Lipid metabolism > sphingolipid biosynthesis > ceramide glucosyltransferase (GCS) (1); Lipid metabolism > sphingolipid biosynthesis > ceramide kinase (1); Lipid metabolism > sphingolipid biosynthesis > glycosylinositol phosphorylceramide (GIPC) biosynthesis (3); Lipid metabolism > sphingolipid biosynthesis > serine C-palmitoyltransferase regulator (ORM) (1); Lipid metabolism > sphingolipid biosynthesis > sphingobase hydroxylase (SBH) (1); Lipid metabolism > sphingolipid biosynthesis > ceramide synthase (LOH) (6); Lipid metabolism > sphingolipid biosynthesis > sphingosine transfer protein (1)
